Carbohydrate-active enzymes of one genome, by CAZy family (locus or protein name [GenBank protein]).
Glycoside Hydrolases (GH) in 68 proteins; GlycosylTransferases (GT) in 81 proteins; Carbohydrate Esterases (CE) in 3 proteins; Carbohydrate-Binding Modules (CBM) in 12 proteins

GH2 (4): J5W76_03195 [QWP71339.1]; J5W76_00390 [QWP70818.1]; J5W76_00395 [QWP70819.1]; J5W76_04325 [QWP71553.1]
GH2+CBM32 (2): J5W76_00385 [QWP70817.1]; J5W76_04935 [QWP71666.1]
GH3 (1): J5W76_12390 (NagZ) [QWP70613.1]
GH13 (2): J5W76_11825 [QWP70512.1]; J5W76_00525 [QWP70844.1]
GH16 (3): J5W76_12115 [QWP70560.1]; J5W76_04595 [QWP71605.1]; J5W76_04360 [QWP71560.1]
GH18 (2): J5W76_12510 [QWP70637.1]; J5W76_12955 [QWP70724.1]
GH20 (12): J5W76_04330 (fragment) [QWP71554.1]; J5W76_11990 [QWP70539.1]; J5W76_11690 [QWP70485.1]; J5W76_10960 [QWP70350.1]; J5W76_11995 [QWP70540.1]; J5W76_12900 [QWP70713.1]; J5W76_03800 [QWP71453.1]; J5W76_06030 [QWP71873.1]; J5W76_06590 [QWP69532.1]; J5W76_00375 [QWP70816.1]; J5W76_11810 [QWP70509.1]; J5W76_04635 [QWP71613.1]
GH27 (2): J5W76_04875 [QWP71655.1]; J5W76_08135 [QWP69828.1]
GH29 (4): J5W76_04920 [QWP71663.1]; J5W76_10755 [QWP70312.1]; J5W76_09050 [QWP69994.1]; J5W76_00050 [QWP70756.1]
GH29+CBM32 (2): J5W76_07425 [QWP69690.1]; J5W76_04765 [QWP71638.1]
GH31 (1): J5W76_11375 [QWP70428.1]
GH31+CBM32 (1): J5W76_05950 [QWP71857.1]
GH33 (3): J5W76_04915 [QWP71662.1]; J5W76_03620 [QWP71418.1]; J5W76_10120 [QWP70193.1]
GH35 (1): J5W76_05240 [QWP71724.1]
GH35+CBM32 (1): J5W76_00240 [QWP70791.1]
GH36 (5): J5W76_08525 [QWP69897.1]; J5W76_04720 [QWP71629.1]; J5W76_12370 [QWP70609.1]; J5W76_06755 [QWP69564.1]; J5W76_08660 [QWP69921.1]
GH43 (2): J5W76_04165 [QWP71523.1]; J5W76_04160 [QWP71522.1]
GH57 (1): J5W76_11365 [QWP70426.1]
GH63 (1): J5W76_01005 [QWP70936.1]
GH77 (1): J5W76_00605 [QWP70859.1]
GH84 (2): J5W76_09670 [QWP70109.1]; J5W76_07345 [QWP69675.1]
GH89 (2): J5W76_09620 [QWP70100.1]; J5W76_02665 [QWP71243.1]
GH95 (3): J5W76_12100 [QWP70557.1]; J5W76_00080 [QWP70762.1]; J5W76_06515 [QWP69518.1]
GH105 (1): J5W76_04675 [QWP71621.1]
GH109 (2): J5W76_00075 [QWP70761.1]; J5W76_05540 [QWP71780.1]
GH115 (1): J5W76_01085 (fragment) [QWP71970.1]
GH177 (1): J5W76_08310 [QWP69861.1]
GH181 (1): J5W76_01075 [QWP70949.1]
GT2 (25): J5W76_05660 [QWP71803.1]; J5W76_06870 [QWP69587.1]; J5W76_09435 [QWP70067.1]; J5W76_05320 (fragment) [QWP71739.1]; J5W76_09795 [QWP70133.1]; J5W76_09785 [QWP70131.1]; J5W76_00815 [QWP70900.1]; J5W76_05655 [QWP71802.1]; J5W76_09745 [QWP70123.1]; J5W76_03820 [QWP71456.1]; J5W76_11160 [QWP70388.1]; J5W76_09775 [QWP70129.1]; J5W76_05430 [QWP71761.1]; J5W76_09695 [QWP70114.1]; J5W76_03825 [QWP71457.1]; J5W76_12810 [QWP70695.1]; J5W76_11165 [QWP70389.1]; J5W76_11105 [QWP70378.1]; J5W76_05650 [QWP71801.1]; J5W76_11115 [QWP70380.1]; J5W76_12720 [QWP70677.1]; J5W76_10715 [QWP70305.1]; J5W76_05335 [QWP71742.1]; J5W76_11100 [QWP70377.1]; J5W76_00820 [QWP70901.1]
GT4 (22): J5W76_09740 [QWP70122.1]; J5W76_09735 [QWP70121.1]; J5W76_01935 [QWP71106.1]; J5W76_11155 (fragment) [QWP70387.1]; J5W76_11130 [QWP70382.1]; J5W76_09705 [QWP70116.1]; J5W76_11370 [QWP70427.1]; J5W76_11145 (fragment) [QWP70385.1]; J5W76_09765 [QWP70127.1]; J5W76_10725 [QWP70307.1]; J5W76_03830 [QWP71458.1]; J5W76_09780 [QWP70130.1]; J5W76_11140 [QWP70384.1]; J5W76_05310 [QWP71737.1]; J5W76_11125 [QWP70381.1]; J5W76_06285 [QWP71922.1]; J5W76_09790 [QWP70132.1]; J5W76_03835 (fragment) [QWP71459.1]; J5W76_10735 [QWP70309.1]; J5W76_10700 [QWP70302.1]; J5W76_09770 [QWP70128.1]; J5W76_07185 [QWP69646.1]
GT6 (1): J5W76_13030 (fragment) [QWP70738.1]
GT8 (4): J5W76_05645 [QWP71800.1]; J5W76_05640 [QWP71799.1]; J5W76_05340 [QWP71743.1]; J5W76_08395 (fragment) [QWP69873.1]
GT9 (1): J5W76_05330 [QWP71741.1]
GT10 (3): J5W76_09820 (fragment) [QWP70137.1]; J5W76_05305 [QWP71736.1]; J5W76_13025 (fragment) [QWP70737.1]
GT11 (1): J5W76_01990 [QWP71115.1]
GT19 (1): J5W76_12580 (LpxB) [QWP70650.1]
GT26 (3): J5W76_04575 (fragment) [QWP71601.1]; J5W76_10740 [QWP70310.1]; J5W76_04570 (fragment) [QWP71600.1]
GT28 (2): J5W76_05815 (fragment) [QWP71832.1]; J5W76_03935 (MurG) [QWP71478.1]
GT30 (1): J5W76_06995 [QWP69608.1]
GT31+GT11 (2): J5W76_13035 [QWP70739.1]; J5W76_05925 [QWP71852.1]
GT32 (1): J5W76_12800 [QWP70693.1]
GT32+GT31 (1): J5W76_09365 [QWP70053.1]
GT35 (1): J5W76_08500 (GlgP) [QWP69893.1]
GT51 (4): J5W76_08870 [QWP69962.1]; J5W76_05500 [QWP71774.1]; J5W76_02555 [QWP71223.1]; J5W76_12475 [QWP70630.1]
GT119 (1): J5W76_03930 [QWP71477.1]
GTnc (4): J5W76_05300 [QWP71735.1]; J5W76_13040 [QWP70740.1]; J5W76_05435 [QWP71762.1]; J5W76_05920 [QWP71851.1]
CE4 (1): J5W76_01350 [QWP71000.1]
CE11 (1): J5W76_11655 [QWP70478.1]
CE20 (1): J5W76_07095 [QWP69628.1]
CBM32+GH123 (1): J5W76_05060 [QWP71690.1]
CBM32+GH2 (1): J5W76_02855 [QWP71275.1]
CBM48+GH13 (1): J5W76_12795 [QWP70692.1]
CBM50 (1): J5W76_04950 [QWP71669.1]
CBM51+GH110 (1): J5W76_06965 [QWP69603.1]
CBMnc (1): J5W76_01760 [QWP71076.1]

Name of this entry: Akkermansia muciniphila Akk2750.